Proline degradation in Crocosphaera subtropica ATCC 51142

Genome GCF_000017845.1 (Cyanobacteriota); 2 of 2 orthologous groups present.

- AdhE, Succinate-semialdehyde dehydrogenase (COG1012; EC 1.2.1.16): CCE_RS07540 (WP_009544399.1, 990 aa), CCE_RS12690 (WP_009544631.1, 459 aa), CCE_RS15270 (WP_009547631.1, 490 aa), CCE_RS19935 (WP_009543699.1, 455 aa), CCE_RS24455 (WP_009547561.1, 541 aa)
- PutA, Proline dehydrogenase (COG0506; EC 1.5.5.2): CCE_RS07540 (WP_009544399.1, 990 aa)
